Alternate Carbon Metabolism in Rubellimicrobium thermophilum DSM 16684
Subsystem of EMBL GEMs Rubellimicrobium thermophilum DSM 16684, a genome-scale metabolic model of Rubellimicrobium thermophilum DSM 16684. It holds 79 reactions and 55 genes.
The model file names no subsystems; reactions are grouped by the subsystem or pathway that their identifiers have in BiGG, VMH, KEGG or MetaCyc, so a group may be only a fragment of its pathway.

1. 5-dehydro-D-gluconate reductase, EC 1.1.1.69
   5-Dehydro-D-gluconate + H+ + NADPH ⇌ D-Gluconate + NADP+  (cytosol)
   Genes: WP_021096399.1

2. Gluconokinase, EC 2.7.1.12
   ATP + D-Gluconate → 6-Phospho-D-gluconate + ADP + H+  (cytosol)
   Genes: WP_021098386.1

3. Arabinose-5-phosphate isomerase, EC 5.3.1.13
   D-Ribulose 5-phosphate ⇌ D-Arabinose 5-phosphate  (cytosol)
   Genes: WP_084464967.1

4. Acetate-CoA ligase (ADP-forming), EC 6.2.1.13
   ATP + CoA + Propionate (n-C3:0) → ADP + Phosphate + Propanoyl-CoA  (cytosol)

5. 2-methylcitrate synthase, EC 2.3.3.5
   H2O + Oxaloacetate + Propanoyl-CoA → 2-Methylcitrate + CoA + H+  (cytosol)

6. Pyruvate synthase
   2-Oxobutanoate + CoA + Ferredoxin (oxidized form 4:2) ⇌ CO2 + H+ + Propanoyl-CoA + Ferredoxin (reduced form 4:2)  (cytosol)

7. 4-methyl-2-oxopentaoate dehydrogenase (ferredoxin)
   4-Methyl-2-oxopentanoate + CoA + Ferredoxin (oxidized form 4:2) ⇌ CO2 + H+ + Isovaleryl-CoA + Ferredoxin (reduced form 4:2)  (cytosol)

8. 3-oxoacid CoA-transferase (Succinyl-CoA: 3-methylbutanoate)
   Succinyl-CoA + 3-Methylbutanoic acid ⇌ Succinate + Isovaleryl-CoA  (cytosol)

9. Methylisocitrate lyase, EC 4.1.3.30
   Methylisocitrate ⇌ Pyruvate + Succinate  (cytosol)
   Genes: WP_021098907.1

10. 2-dehydro-3-deoxy-6-phosphogalactonate aldolase, EC 4.1.2.55
   2-Dehydro-3-deoxy-D-galactonate 6-phosphate ⇌ Glyceraldehyde 3-phosphate + Pyruvate  (cytosol)
   Genes: WP_021098036.1

11. N-acetylmuramate 6-phosphate hydrolase, EC 4.2.1.126
   N-acetylmuramate 6-phosphate + H2O → N-Acetyl-D-glucosamine 6-phosphate + D-Lactate  (cytosol)

12. Alcohol dehydrogenase (glycerol), EC 1.1.1.72
   D-Glyceraldehyde + H+ + NADH ⇌ Glycerol + NAD+  (cytosol)
   Genes: WP_021098914.1

13. Alcohol dehydrogenase (butanol), EC 1.1.1, 1.1.1.-
   NAD+ + Butanol ⇌ Butanal + H+ + NADH  (cytosol)
   Genes: WP_021098914.1

14. Aldehyde dehydrogenase (butanal, NAD)
   Butanal + H2O + NAD+ → Butyrate (n-C4:0) + 2 H+ + NADH  (cytosol)
   Genes: WP_021098724.1

15. Aldehyde dehydrogenase (phenylacetaldehyde, NAD), EC 1.2.1.5
   H2O + NAD+ + Phenylacetaldehyde ⇌ 2 H+ + NADH + Phenylacetic acid  (cytosol)
   Genes: WP_021099249.1

16. Allantoate amidohydrolase, EC 3.5.3.9
   Allantoate + 2 H+ + 2 H2O → CO2 + 2 Ammonium + (-)-Ureidoglycolate  (cytosol)

17. 3,5-cyclic-nucleotide phosphodiesterase
   H2O + Cyclic diguanosine monophosphate → H+ + 5-Phosphoguanylyl(3->5)guanosine  (cytosol)
   Genes: WP_021097071.1 or WP_021098557.1 or WP_040645870.1

18. 2,4-dihydroxyhept-2-ene-1,7-dioic acid aldolase, EC 4.1.2.52
   2,4-Dihydroxyhept-2-enedioate → Pyruvate + Succinic semialdehyde  (cytosol)
   Genes: WP_021097451.1

19. Deoxyribokinase, EC 2.7.1.15
   ATP + Deoxyribose → 2-Deoxy-D-ribose 5-phosphate + ADP + H+  (cytosol)
   Genes: WP_021097995.1

20. Deoxyribose-phosphate aldolase, EC 4.1.2.4
   2-Deoxy-D-ribose 5-phosphate → Acetaldehyde + Glyceraldehyde 3-phosphate  (cytosol)
   Genes: WP_021098073.1

21. Aldehyde dehydrogenase (acetaldehyde, NAD), EC 1.2.1.5
   Acetaldehyde + H2O + NAD+ → Acetate + 2 H+ + NADH  (cytosol)
   Genes: WP_021096438.1 or WP_021098724.1 or WP_021099155.1

22. Phosphopentomutase 2 (deoxyribose), EC 5.4.2.7
   2-Deoxy-D-ribose 1-phosphate ⇌ 2-Deoxy-D-ribose 5-phosphate  (cytosol)
   Genes: WP_021096583.1

23. Beta-fructofuranosidase, EC 3.2.1.26
   H2O + Sucrose 6-phosphate → D-Fructose + D-Glucose 6-phosphate  (cytosol)
   Genes: WP_021098181.1

24. Hexokinase (D-fructose:ATP), EC 2.7.1.4
   ATP + D-Fructose → ADP + D-Fructose 6-phosphate + H+  (cytosol)
   Genes: WP_021096805.1

25. Alpha,alpha-trehalose-phosphate synthase (UDP-forming), EC 2.4.1.15
   D-Glucose 6-phosphate + UDPglucose → H+ + Alpha,alpha'-Trehalose 6-phosphate + UDP  (cytosol)
   Genes: WP_021097763.1

26. Trehalose-6-phosphate hydrolase, EC 3.2.1.93
   H2O + Alpha,alpha'-Trehalose 6-phosphate → D-Glucose 6-phosphate + D-Glucose  (cytosol)
   Genes: WP_021098080.1

27. Trehalose-phosphatase, EC 3.1.3.12
   H2O + Alpha,alpha'-Trehalose 6-phosphate → Phosphate + Trehalose  (cytosol)
   Genes: WP_021097762.1

28. Alpha,alpha-trehalase, EC 3.2.1.28
   H2O + Trehalose → 2 D-Glucose  (cytosol)

29. Glycerol-3-phosphate dehydrogenase (NADP), EC 1.1.1.94
   Glycerol 3-phosphate + NADP+ ⇌ Dihydroxyacetone phosphate + H+ + NADPH  (cytosol)
   Genes: WP_021098291.1

30. Alkaline phosphatase, EC 3.1.3.2
   Dihydroxyacetone phosphate + H2O → Dihydroxyacetone + Phosphate  (cytosol)
   Genes: WP_021097810.1

31. Galactonate dehydratase, EC 4.2.1.6
   D-Galactonate → 2-Dehydro-3-deoxy-D-galactonate + H2O  (cytosol)
   Genes: WP_021096462.1 or WP_021096644.1 or WP_021098036.1

32. 2-dehydro-3-deoxygalactonokinase, EC 2.7.1.58
   2-Dehydro-3-deoxy-D-galactonate + ATP → 2-Dehydro-3-deoxy-D-galactonate 6-phosphate + ADP + H+  (cytosol)
   Genes: WP_040645538.1

33. A-galactosidase (melibiose), EC 3.2.1.22
   H2O + Melibiose → D-Galactose + D-Glucose  (cytosol)
   Genes: WP_021098951.1

34. Galactokinase, EC 2.7.1.6
   ATP + D-Galactose ⇌ ADP + Alpha-D-Galactose 1-phosphate + H+  (cytosol)

35. UDPglucose--hexose-1-phosphate uridylyltransferase, EC 2.7.7.12
   Alpha-D-Galactose 1-phosphate + UDPglucose ⇌ D-Glucose 1-phosphate + UDPgalactose  (cytosol)

36. UDPglucose 4-epimerase, EC 5.1.3.2
   UDPglucose ⇌ UDPgalactose  (cytosol)
   Genes: WP_021097500.1 or WP_021098002.1 or WP_040644822.1

37. Glucuronate isomerase (D-glucuronate), EC 5.3.1.12
   D-Glucuronate ⇌ D-Fructuronate  (cytosol)

38. Mannonate oxidoreductase, EC 1.1.1.57
   D-Mannonate + NAD+ ⇌ D-Fructuronate + H+ + NADH  (cytosol)
   Genes: WP_021098648.1

39. Hydroxypyruvate isomerase, EC 5.3.1.22
   Hydroxypyruvate ⇌ 2-Hydroxy-3-oxopropanoate  (cytosol)
   Genes: WP_021096536.1

40. Tartronate semialdehyde reductase, EC 1.1.1.60
   2-Hydroxy-3-oxopropanoate + H+ + NADH ⇌ (R)-Glycerate + NAD+  (cytosol)
   Genes: WP_021097066.1

41. Hydroxypyruvate reductase (NADH), EC 1.1.1.81
   H+ + Hydroxypyruvate + NADH → (R)-Glycerate + NAD+  (cytosol)
   Genes: WP_021097642.1 or WP_084465051.1 or WP_084465070.1

42. L-idonate 5-dehydrogenase, EC 1.1.1.366
   5-Dehydro-D-gluconate + H+ + NADH ⇌ L-Idonate + NAD+  (cytosol)
   Genes: WP_021098654.1

43. L-indonate 5-dehydrogenase (NADP), EC 1.1.1.264
   5-Dehydro-D-gluconate + H+ + NADPH → L-Idonate + NADP+  (cytosol)
   Genes: WP_021098654.1

44. Ketoinositol reductase
   Myo-Inositol + NADP+ ⇌ H+ + NADPH + 2-Inosose  (cytosol)
   Genes: WP_021096856.1 or WP_021099301.1

45. B-galactosidase, EC 3.2.1.23
   H2O + Lactose → D-Galactose + D-Glucose  (cytosol)
   Genes: WP_021099330.1

46. Lactaldehyde dehydrogenase, EC 1.2.1.22
   H2O + L-Lactaldehyde + NAD+ → 2 H+ + L-Lactate + NADH  (cytosol)
   Genes: WP_021098724.1

47. Lacaldehyde reductase (S-propane-1,2-diol forming), EC 1.1.1.77
   H+ + L-Lactaldehyde + NADH ⇌ (S)-Propane-1,2-diol + NAD+  (cytosol)

48. Maltodextrin glucosidase (maltoheptaose), EC 3.2.1.20
   H2O + Maltoheptaose → D-Glucose + Maltohexaose  (cytosol)
   Genes: WP_021098080.1

49. Maltodextrin glucosidase (maltohexaose), EC 3.2.1.20
   H2O + Maltohexaose → D-Glucose + Maltopentaose  (cytosol)
   Genes: WP_021098080.1

50. Maltodextrin glucosidase (maltopentaose), EC 3.2.1.74
   H2O + Maltopentaose → D-Glucose + Maltotetraose  (cytosol)
   Genes: WP_021098080.1

51. Maltodextrin glucosidase (maltotetraose)
   H2O + Maltotetraose → D-Glucose + Maltotriose  (cytosol)
   Genes: WP_021098080.1

52. Maltodextrin glucosidase (maltotriose), EC 3.2.1.20
   H2O + Maltotriose → D-Glucose + Maltose  (cytosol)
   Genes: WP_021098080.1

53. Maltooligosyltrehalose synthase (maltotetraose)
   Maltotetraose → Maltosyltrehalose  (cytosol)

54. Maltooligosyltrehalose trehalohydrolase (maltosyltrehalose)
   H2O + Maltosyltrehalose → Maltose + Trehalose  (cytosol)
   Genes: WP_021098802.1

55. Maltooligosyltrehalose synthase (maltopentaose)
   Maltopentaose → Maltotriosyltrehalose  (cytosol)

56. Maltooligosyltrehalose trehalohydrolase (maltotriosyltrehalose)
   H2O + Maltotriosyltrehalose → Maltotriose + Trehalose  (cytosol)
   Genes: WP_021098802.1

57. Maltooligosyltrehalose synthase (maltohexaose)
   Maltohexaose → Maltotetraosyltrehalose  (cytosol)

58. Maltooligosyltrehalose trehalohydrolase (maltotetraosyltrehalose)
   H2O + Maltotetraosyltrehalose → Maltotetraose + Trehalose  (cytosol)
   Genes: WP_021098802.1

59. Methylmalonyl-CoA mutase
   Succinyl-CoA → (S)-Methylmalonyl-CoA  (cytosol)
   Genes: WP_021097521.1

60. Methylmalonyl-CoA decarboxylase, EC 4.1.1.9
   H+ + (S)-Methylmalonyl-CoA → CO2 + Propanoyl-CoA  (cytosol)

61. Methylmalonyl-CoA epimerase, EC 5.1.99.1
   (R)-Methylmalonyl-CoA ⇌ (S)-Methylmalonyl-CoA  (cytosol)
   Genes: WP_021098677.1

62. Methylmalonyl-CoA mutase, EC 5.4.99.2
   Succinyl-CoA → (R)-Methylmalonyl-CoA  (cytosol)
   Genes: WP_021097521.1

63. D-mannonate hydrolyase, EC 4.2.1.8
   D-Mannonate → 2-Dehydro-3-deoxy-D-gluconate + H2O  (cytosol)
   Genes: WP_021098649.1

64. 2-dehydro-3-deoxygluconokinase, EC 2.7.1.45
   2-Dehydro-3-deoxy-D-gluconate + ATP → 2-Dehydro-3-deoxy-D-gluconate 6-phosphate + ADP + H+  (cytosol)
   Genes: WP_021096972.1

65. Maltooligosyltrehalose synthase (maltoheptaose)
   Maltoheptaose → Maltopentaosyltrehalose  (cytosol)

66. Maltooligosyltrehalose trehalohydrolase (maltopentaosyltrehalose)
   H2O + Maltopentaosyltrehalose → Maltopentaose + Trehalose  (cytosol)
   Genes: WP_021098802.1

67. 2-oxopent-4-enoate hydratase, EC 4.2.1.80
   H2O + 2-Oxopent-4-enoate → 4-Hydroxy-2-oxopentanoate  (cytosol)

68. Phosphoglycolate phosphatase, EC 3.1.3.18
   2-Phosphoglycolate + H2O → Glycolate + Phosphate  (cytosol)
   Genes: WP_021096875.1

69. Phosphopentomutase, EC 5.4.2, 5.4.2.2, 5.4.2.7
   Alpha-D-Ribose 1-phosphate ⇌ Alpha-D-Ribose 5-phosphate  (cytosol)
   Genes: WP_021096583.1 or WP_021096861.1

70. Ribokinase, EC 2.7.1.15
   ATP + D-Ribose → ADP + H+ + Alpha-D-Ribose 5-phosphate  (cytosol)
   Genes: WP_021097995.1 or WP_021098429.1 or WP_040644911.1

71. Sucrose hydrolyzing enzyme, EC 3.2.1.48
   H2O + Sucrose → D-Fructose + D-Glucose  (cytosol)
   Genes: WP_021098080.1 or WP_021098181.1

72. Xylose isomerase, EC 5.3.1.5
   D-Xylose ⇌ D-Xylulose  (cytosol)

73. Xylulokinase, EC 2.7.1.17
   ATP + D-Xylulose → ADP + H+ + D-Xylulose 5-phosphate  (cytosol)
   Genes: WP_021097186.1

74. Gamma-glutamyl-gamma aminobutyric acid dehydrogenase, EC 1.2.1.-
   Gamma-glutamyl-gamma-butyraldehyde + H2O + NADP+ ⇌ Gamma-glutamyl-gamma aminobutyric acid + 2 H+ + NADPH  (cytosol)
   Genes: WP_021096438.1

75. Gamma-glutamyl-gamma-aminobutyric acid hydrolase, EC 3.5.1.94
   Gamma-glutamyl-gamma aminobutyric acid + H2O → 4-Aminobutanoate + L-Glutamate  (cytosol)
   Genes: WP_021096958.1

76. Gamma glutamyl putrescine synthase, EC 6.3.1.11
   ATP + L-Glutamate + Putrescine → ADP + Gamma-glutamyl-putrescine + H+ + Phosphate  (cytosol)
   Genes: WP_021097579.1

77. Gamma glutamyl putrescine oxidase
   Gamma-glutamyl-putrescine + H2O + O2 → Gamma-glutamyl-gamma-butyraldehyde + Hydrogen peroxide + Ammonium  (cytosol)
   Genes: WP_021097561.1

78. Hexokinase (D-mannose:ATP), EC 2.7.1.7
   ATP + D-Mannose → ADP + H+ + D-Mannose 6-phosphate  (cytosol)

79. Mannose 6-phosphate phosphatase
   H2O + D-Mannose 6-phosphate → D-Mannose + Phosphate  (cytosol)
   Genes: WP_040644913.1

Genes: WP_021096399.1, WP_084464967.1, WP_021098914.1, WP_021099249.1, WP_021096438.1, WP_021098724.1, WP_021099155.1, WP_021097810.1, WP_021097071.1, WP_021098557.1, WP_040645870.1, WP_040645538.1, WP_021096972.1, WP_021098036.1, WP_021097451.1, WP_021097995.1, WP_021098073.1, WP_021098181.1, WP_021098291.1, WP_021096462.1, WP_021096644.1, WP_021098951.1, WP_021096958.1, WP_021097561.1, WP_021097579.1, WP_021098386.1, WP_021096805.1, WP_021096536.1, WP_021097642.1, WP_084465051.1, WP_084465070.1, WP_021098654.1, WP_021096856.1, WP_021099301.1, WP_021099330.1, WP_021098648.1, WP_021098907.1, WP_021098080.1, WP_021098677.1, WP_021097521.1, WP_040644913.1, WP_021098649.1, WP_021098802.1, WP_021096875.1, WP_021096583.1, WP_021096861.1, WP_021098429.1, WP_040644911.1, WP_021097762.1, WP_021097763.1, WP_021097066.1, WP_021097500.1, WP_021098002.1, WP_040644822.1, WP_021097186.1